Guanine degradation in Sporosarcina ureilytica

Class: Purine metabolism. Proteins placed by automatic annotation (unreviewed entries).

Sub-pathway: xanthine from guanine
Step 1 of 1: guanine deaminase (EC 3.5.4.3). Genes: BI350_04875 (A0A1D8JE30)
  guanine + H2O + H(+) = xanthine + NH4(+) [RHEA:14665]
